# Lactiplantibacillus plantarum SN35N

Carbohydrate-active enzymes of this genome, by CAZy family (locus or protein name [GenBank protein]).
Taxonomy ID: 1590
Lineage: cellular organisms; Bacteria; Bacillati; Bacillota; Bacilli; Lactobacillales; Lactobacillaceae; Lactiplantibacillus
Glycoside Hydrolases (GH) in 52 proteins; GlycosylTransferases (GT) in 48 proteins; Carbohydrate Esterases (CE) in 1 proteins; Auxiliary Activitys (AA) in 1 proteins; Carbohydrate-Binding Modules (CBM) in 14 proteins

GH1
  SN35N_1676 [BBA82055.1]
  SN35N_2076 [BBA82455.1]
  SN35N_1677 (Pbg9) [BBA82056.1]
  SN35N_1680 (Pbg8) [BBA82059.1]
  SN35N_2293 [BBA82672.1]
  SN35N_2292 (Pbg5) [BBA82671.1]
  SN35N_0350 [BBA80729.1]
  SN35N_1212 (Pbg1) [BBA81591.1]
GH2
  SN35N_1708 (LacL) [BBA82087.1]
GH13
  SN35N_1449 (Agl1) [BBA81828.1]
  SN35N_1575 [BBA81954.1]
  SN35N_1434 [BBA81813.1]
  SN35N_1367 [BBA81746.1]
  SN35N_1444 (Amy2) [BBA81823.1]
  SN35N_1431 (Alg4) [BBA81810.1]
  SN35N_1913 (Agl4) [BBA82292.1]
  SN35N_2661 [BBA83040.1]
  SN35N_1570 (MalZ) [BBA81949.1]
GH25
  SN35N_1999 (fragment) [BBA82378.1]
  SN35N_2260 [BBA82639.1]
  SN35N_0591 (LyS) [BBA80970.1]
  SN35N_0054 [BBA80433.1]
  SN35N_0375 [BBA80754.1]
GH25+CBM50
  SN35N_2933 [BBA83312.1]
  SN35N_2603 [BBA82982.1]
  SN35N_0993 [BBA81372.1]
GH31
  SN35N_1670 [BBA82049.1]
GH32
  SN35N_1436 (SacA) [BBA81815.1]
GH36
  SN35N_1438 (MelA) [BBA81817.1]
  SN35N_1706 (Mela2) [BBA82085.1]
GH38
  SN35N_1902 [BBA82281.1]
GH39
  SN35N_0563 [BBA80942.1]
GH42
  SN35N_1724 (LacA) [BBA82103.1]
GH65
  SN35N_1567 (Map1) [BBA81946.1]
  SN35N_1673 (Map4) [BBA82052.1]
  SN35N_1442 (Map2) [BBA81821.1]
  SN35N_0088 (Map3) [BBA80467.1]
GH73
  SN35N_2401 (Acm2) [BBA82780.1]
  SN35N_0608 (Acm1) [BBA80987.1]
GH78
  SN35N_1722 (Rhab1) (fragment) [BBA82101.1]
  SN35N_1717 (Ram2) [BBA82096.1]
  SN35N_1720 (Ram1) (fragment) [BBA82099.1]
GH85+CBM32
  SN35N_1441 [BBA81820.1]
GH170
  SN35N_2302 [BBA82681.1]
  SN35N_1381 [BBA81760.1]
  SN35N_1681 [BBA82060.1]
GHnc
  SN35N_2071 (fragment) [BBA82450.1]
  SN35N_2925 [BBA83304.1]
  SN35N_1329 (fragment) [BBA81708.1]
  SN35N_1004 [BBA81383.1]
GT2
  SN35N_2943 [BBA83322.1]
  SN35N_2288 [BBA82667.1]
  SN35N_6014 [BBA83590.1]
  SN35N_2347 (Ica3) [BBA82726.1]
  SN35N_2861 (Cps4I) [BBA83240.1]
  SN35N_6002 [BBA83578.1]
  SN35N_6011 (EpsM) (fragment) [BBA83587.1]
  SN35N_0543 (Cps3A) [BBA80922.1]
  SN35N_0569 [BBA80948.1]
  SN35N_0550 [BBA80929.1]
  SN35N_0549 [BBA80928.1]
  SN35N_0329 [BBA80708.1]
  SN35N_0542 (Cps3B) [BBA80921.1]
  SN35N_0002 [BBA80381.1]
  SN35N_0318 [BBA80697.1]
  SN35N_0552 [BBA80931.1]
  SN35N_0317 [BBA80696.1]
  SN35N_0268 (Ica1) [BBA80647.1]
GT4
  SN35N_2859 (Cps4G) [BBA83238.1]
  SN35N_2858 (Cps4F) [BBA83237.1]
  SN35N_2234 (Tage5) [BBA82613.1]
  SN35N_6017 (CpsF) [BBA83593.1]
  SN35N_2511 (Tage4) [BBA82890.1]
  SN35N_2233 (Tage6) [BBA82612.1]
  SN35N_2393 [BBA82772.1]
  SN35N_1361 (Tagf2) [BBA81740.1]
  SN35N_6026 (fragment) [BBA83602.1]
  SN35N_0566 [BBA80945.1]
  SN35N_0565 [BBA80944.1]
  SN35N_0477 (Tage1) [BBA80856.1]
  SN35N_0470 (Tage2) [BBA80849.1]
  SN35N_0469 (Tage3) [BBA80848.1]
  SN35N_0495 [BBA80874.1]
  SN35N_0494 [BBA80873.1]
GT5
  SN35N_1572 [BBA81951.1]
GT26
  SN35N_1104 (TagA) [BBA81483.1]
GT28
  SN35N_2779 (MurG) [BBA83158.1]
GT32
  SN35N_6012 [BBA83588.1]
GT35
  SN35N_1571 (GlgP) [BBA81950.1]
GT51
  SN35N_0067 [BBA80446.1]
  SN35N_0341 (Pbp2A) [BBA80720.1]
GT111
  SN35N_0535 (Cps3J) [BBA80914.1]
GT119
  SN35N_2826 (FtsW) [BBA83205.1]
  SN35N_2640 (Roda2) [BBA83019.1]
  SN35N_2937 (Roda1) [BBA83316.1]
GT122
  SN35N_6013 (fragment) [BBA83589.1]
GT125
  SN35N_0538 (Cps3F) [BBA80917.1]
GT130
  SN35N_0551 [BBA80930.1]
CE9
  SN35N_1106 [BBA81485.1]
AA10
  SN35N_0115 [BBA80494.1]
CBM34+GH13
  SN35N_2311 [BBA82690.1]
CBM48
  SN35N_1576 [BBA81955.1]
CBM50
  SN35N_1762 [BBA82141.1]
  SN35N_7006 [BBA83626.1]
  SN35N_1327 [BBA81706.1]
  SN35N_2231 [BBA82610.1]
  SN35N_2072 [BBA82451.1]
  SN35N_3106 [BBA83485.1]
CBM50+CBM50
  SN35N_2808 [BBA83187.1]
CBM50+GHnc
  SN35N_2073 [BBA82452.1]